Menaquinone biosynthesis in Nocardia fluminea

Class: Quinol/quinone metabolism. Proteins placed by automatic annotation (unreviewed entries).

Sub-pathway: menaquinol from 1,4-dihydroxy-2-naphthoate
Step 1 of 2: 1,4-dihydroxy-2-naphthoate polyprenyltransferase (EC 2.5.1.74). Genes: menA (ATK86_3643, A0A2N3VCG2)
  an all-trans-polyprenyl diphosphate + 1,4-dihydroxy-2-naphthoate + H(+) = a 2-demethylmenaquinol + CO2 + diphosphate [RHEA:26478]
Step 2 of 2: demethylmenaquinone methyltransferase (EC 2.1.1.163). Genes: menG (ATK86_3659, A0A2N3VCB3)
  a 2-demethylmenaquinol + S-adenosyl-L-methionine = a menaquinol + S-adenosyl-L-homocysteine + H(+) [RHEA:42640]

Not placed at a step:
Member: o-succinylbenzoate synthase (EC 4.2.1.113). Genes: menC (ATK86_3174, A0A2N3VAZ0)
  (1R,6R)-6-hydroxy-2-succinyl-cyclohexa-2,4-diene-1-carboxylate = 2-succinylbenzoate + H2O [RHEA:10196]
Member: 2-succinyl-5-enolpyruvyl-6-hydroxy-3-cyclohexene-1-carboxylic-acid synthase (EC 2.2.1.9). Genes: menD (ATK86_3653, A0A2N3VCH4)
  isochorismate + 2-oxoglutarate + H(+) = 5-enolpyruvoyl-6-hydroxy-2-succinyl-cyclohex-3-ene-1-carboxylate + CO2 [RHEA:25593]
Member: 1,4-dihydroxy-2-naphthoyl-CoA synthase (EC 4.1.3.36). Genes: menB (ATK86_3650, A0A2N3VC95)
  2-succinylbenzoyl-CoA + H(+) = 1,4-dihydroxy-2-naphthoyl-CoA + H2O [RHEA:26562]
